Ubiquinone and other terpenoid-quinone biosynthesis - Nocardioides dokdonensis
KEGG pathway ndk00130
Organism: Nocardioides dokdonensis (Prokaryotes > Bacteria > Actinomycetota > Nocardioides)
Projected from a reference pathway through KEGG orthologs, so not all of it need apply to this organism.
Class: Metabolism > Metabolism of cofactors and vitamins

[Menaquinone biosynthesis, chorismate (+ polyprenyl-PP) => menaquinol (module M00116, partly present)]
1) Chorismate <=> Isochorismate (R01717, EC 5.4.4.2). Catalysed by menaquinone-specific isochorismate synthase: dhbC (I601_0788).
2) Isochorismate => 2-Succinyl-5-enolpyruvyl-6-hydroxy-3-cyclohexene-1-carboxylate. Isochorismate + 2-Oxoglutarate <=> 2-Succinyl-5-enolpyruvyl-6-hydroxy-3-cyclohexene-1-carboxylate + CO2 (R08165, EC 2.2.1.9). Catalysed by 2-succinyl-5-enolpyruvyl-6-hydroxy-3-cyclohexene-1-carboxylate synthase: menD (I601_0794).
3) 2-Succinyl-5-enolpyruvyl-6-hydroxy-3-cyclohexene-1-carboxylate => (1R,6R)-6-Hydroxy-2-succinylcyclohexa-2,4-diene-1-carboxylate. Reaction R08166. No gene is listed for this step.
4) (1R,6R)-6-Hydroxy-2-succinylcyclohexa-2,4-diene-1-carboxylate => 2-Succinylbenzoate. 2-Succinylbenzoate + H2O <=> (1R,6R)-6-Hydroxy-2-succinylcyclohexa-2,4-diene-1-carboxylate (R04031, EC 4.2.1.113). Catalysed by o-succinylbenzoate synthase: fadK_1 (I601_0795).
5) 2-Succinylbenzoate => 2-Succinylbenzoyl-CoA. Reaction R04030. No gene is listed for this step.
6) 2-Succinylbenzoyl-CoA <=> 1,4-Dihydroxy-2-naphthoyl-CoA. 2-Succinylbenzoyl-CoA <=> 1,4-Dihydroxy-2-naphthoyl-CoA + H2O (R07263, EC 4.1.3.36). Catalysed by naphthoate synthase: menB_3 (I601_1470).
7) 1,4-Dihydroxy-2-naphthoyl-CoA => 1,4-Dihydroxy-2-naphthoate. Reaction R07262. No gene is listed for this step.
8) 1,4-Dihydroxy-2-naphthoate + all-trans-Polyprenyl diphosphate => Demethylmenaquinol. all-trans-Polyprenyl diphosphate + 1,4-Dihydroxy-2-naphthoate <=> Demethylmenaquinol + Diphosphate + CO2 (R10757, EC 2.5.1.74). Catalysed by 1,4-dihydroxy-2-naphthoate polyprenyltransferase: menA (I601_0797).
9) Demethylmenaquinol => Menaquinol. Demethylmenaquinol + S-Adenosyl-L-methionine <=> Menaquinol + S-Adenosyl-L-homocysteine (R09736, EC 2.1.1.163). Catalysed by demethylmenaquinone methyltransferase / 2-methoxy-6-polyprenyl-1,4-benzoquinol methylase: ubiE_2 (I601_0786).

[Further reactions]
- 2-Methoxy-6-all-trans-polyprenyl-1,4-benzoquinol => 5-Methoxy-2-methyl-3-(all-trans-polyprenyl)benzene-1,4-diol. S-Adenosyl-L-methionine + 2-Methoxy-6-all-trans-polyprenyl-1,4-benzoquinol <=> S-Adenosyl-L-homocysteine + 5-Methoxy-2-methyl-3-(all-trans-polyprenyl)benzene-1,4-diol (R09737, EC 2.1.1.201). Catalysed by demethylmenaquinone methyltransferase / 2-methoxy-6-polyprenyl-1,4-benzoquinol methylase: ubiE_2.
- 6-Amino-6-deoxyfutalosine => Futalosine. 6-Amino-6-deoxyfutalosine + H2O <=> Futalosine + Ammonia (R10695, EC 3.5.4.40). Catalysed by aminodeoxyfutalosine deaminase: add2_2 (I601_2348).
- Phylloquinone => Phylloquinol. Phylloquinone + NADH + H+ <=> Phylloquinol + NAD+ (R03816, EC 1.6.5.2). Catalysed by NAD(P)H dehydrogenase (quinone): qorB (I601_0792).
- Menaquinone => Menaquinol. Menaquinone + H+ + NADH <=> Menaquinol + NAD+ (R02964, EC 1.6.5.2). Catalysed by NAD(P)H dehydrogenase (quinone): qorB.
- 3-(4-Hydroxyphenyl)pyruvate => Homogentisate. 3-(4-Hydroxyphenyl)pyruvate + Oxygen <=> Homogentisate + CO2 (R02521, EC 1.13.11.27). Catalysed by 4-hydroxyphenylpyruvate dioxygenase: hpd (I601_2298).
- 2-Polyprenyl-6-methoxy-1,4-benzoquinone + S-Adenosyl-L-methionine <=> 2-Polyprenyl-3-methyl-6-methoxy-1,4-benzoquinone + S-Adenosyl-L-homocysteine (R08774). Catalysed by demethylmenaquinone methyltransferase / 2-methoxy-6-polyprenyl-1,4-benzoquinol methylase: ubiE_2.
